Protein lipoylation via endogenous pathway in Leptospirillum ferrooxidans C2-3

Class: Protein modification. Proteins placed by automatic annotation (unreviewed entries).

Sub-pathway: protein N(6)-(lipoyl)lysine from octanoyl-[acyl-carrier-protein]
Step 2 of 2: lipoyl synthase (EC 2.8.1.8). Genes: lipA (LFE_0253, I0IL26)
  [[Fe-S] cluster scaffold protein carrying a second [4Fe-4S](2+) cluster] + N(6)-octanoyl-L-lysyl-[protein] + 2 oxidized [2Fe-2S]-[ferredoxin] + 2 S-adenosyl-L-methionine + 4 H(+) = [[Fe-S] cluster scaffold protein] + N(6)-[(R)-dihydrolipoyl]-L-lysyl-[protein] + 4 Fe(3+) + 2 hydrogen sulfide + 2 5'-deoxyadenosine + 2 L-methionine + 2 reduced [2Fe-2S]-[ferredoxin] [RHEA:16585]
